MapMan bin: Solute transport > carrier-mediated transport > CDF superfamily > CaCA family
Species: Utricularia gibba
Database: MapMan bin assignment (PLAZA 5.0)
Identifier: 24.2.9.1
Parent bin: Solute transport > carrier-mediated transport > CDF superfamily
Child terms with annotated genes: Solute transport > carrier-mediated transport > CDF superfamily > CaCA family > cation antiporter (CAX) (4); Solute transport > carrier-mediated transport > CDF superfamily > CaCA family > cation:calcium cation exchanger (CCX) (3); Solute transport > carrier-mediated transport > CDF superfamily > CaCA family > cation exchanger (NCL/EF-CAX) (4)

Solute transport > carrier-mediated transport > CDF superfamily > CaCA family > cation antiporter (CAX) (4):
- unitig_748.g7078
- unitig_62.g23496
- unitig_748.g7079
- unitig_26.g9091

Solute transport > carrier-mediated transport > CDF superfamily > CaCA family > cation:calcium cation exchanger (CCX) (3):
- unitig_21.g20662
- unitig_26.g9978
- unitig_699.g19270

Solute transport > carrier-mediated transport > CDF superfamily > CaCA family > cation exchanger (NCL/EF-CAX) (4):
unitig_62.g23052, unitig_0.g2270, unitig_578.g16442, unitig_746.g26829
